(R)-mevalonate biosynthesis in Dimocarpus longan

Class: Metabolic intermediate biosynthesis. Proteins placed by automatic annotation (unreviewed entries).

Sub-pathway: (R)-mevalonate from acetyl-CoA
Step 3 of 3: hydroxymethylglutaryl-CoA reductase (NADPH) (EC 1.1.1.34). Genes: HMG1 (G8FRT1), HMG2 (G8FRT2)
  (R)-mevalonate + 2 NADP(+) + CoA = (3S)-3-hydroxy-3-methylglutaryl-CoA + 2 NADPH + 2 H(+) [RHEA:15989]
